AGORA2 Bacteroides cellulosilyticus ERR2221326: Cell wall biosynthesis
Organism: Bacteroides cellulosilyticus ERR2221326
40 reactions and 30 genes.

1. D-alanine-polyphosphoribitol ligase
   45 D-alanine + 45 ATP + Prenol-45n teichoic acid => 45 AMP + 45 H2O + 45 Diphosphate + Prenol-45n teichoic acid-alanine substituted  (cytosol)
   Genes: ERR2221326.contigs.RAST.CDS.2613 and unknown genes

2. glucosamine-1-phosphate N-acetyltransferase, EC 2.3.1.157
   Acetyl-CoA + D-Glucosamine 1-phosphate => N-Acetyl-D-glucosamine 1-phosphate + CoA + H+  (cytosol)

3. glutamine synthetase (uaaAgld), EC 6.3.1.2
   ATP + Ammonium + Undecaprenyl-diphospho-N-acetylmuramoyl-(N-acetylglucosamine)-L-alanyl-D-glutamyl-L-lysyl-D-alanyl-D-alanine => ADP + H+ + phosphate + Undecaprenyl-diphospho-N-acetylmuramoyl-(N-acetylglucosamine)-L-alanyl-D-glutaminyl-L-lysyl-D-alanyl-D-alanine  (cytosol)
   Genes: ERR2221326.contigs.RAST.CDS.2753

4. phosphoglucosamine mutase, EC 5.4.2.10
   D-Glucosamine 1-phosphate <=> D-Glucosamine 6-phosphate  (cytosol)
   Genes: ERR2221326.contigs.RAST.CDS.1078

5. Polyglycerol-phosphate alpha-glucosyltransferase
   Prenol-45n teichoic acid + 45 UDPglucose <=> 45 H+ + Prenol-45n teichoic acid-glucose substituted + 45 UDP  (cytosol)
   Genes: ERR2221326.contigs.RAST.CDS.1720

6. DTDP-4-Dehydrorhamnose 3, 5-Epimerase, EC 5.1.3.13
   dTDP-4-dehydro-6-deoxy-alpha-D-glucose(2-) => dTDP-4-dehydro-6-deoxy-L-mannose(2-)  (cytosol)
   Genes: ERR2221326.contigs.RAST.CDS.3952 or ERR2221326.contigs.RAST.CDS.383 or ERR2221326.contigs.RAST.CDS.3153 or ERR2221326.contigs.RAST.CDS.2590 or ERR2221326.contigs.RAST.CDS.5369 or ERR2221326.contigs.RAST.CDS.4341

7. Myristoyl-lipoteichoic acid synthesis n=24 linked glucose substituted
   Myristoyllipoteichoic acid (n=24), linked, unsubstituted + 24 UDPglucose <=> 24 H+ + Myristoyllipoteichoic acid (n=24), linked, glucose substituted + 24 UDP  (cytosol)
   Genes: ERR2221326.contigs.RAST.CDS.1720

8. Palmitoyl-lipoteichoic acid synthesis n=24 linked glucose substituted
   Palmitoyllipoteichoic acid (n=24), linked, unsubstituted + 24 UDPglucose <=> 24 H+ + Palmitoyllipoteichoic acid (n=24), linked, glucose substituted + 24 UDP  (cytosol)
   Genes: ERR2221326.contigs.RAST.CDS.1720

9. Stearoyl-lipoteichoic acsd synthesis n=24 linked glucose substituted
   Stearoyllipoteichoic acid (n=24), linked, unsubstituted + 24 UDPglucose <=> 24 H+ + Stearoyllipoteichoic acid (n=24), linked, glucose substituted + 24 UDP  (cytosol)
   Genes: ERR2221326.contigs.RAST.CDS.1720

10. Anteisopentadecanoyl-lipoteichoic acid synthesis n=24 linked glucose substituted
   Anteisopentadecanoyllipoteichoic acid (n=24), linked, unsubstituted + 24 UDPglucose <=> Anteisopentadecanoyllipoteichoic acid (n=24), linked, glucose substituted + 24 H+ + 24 UDP  (cytosol)
   Genes: ERR2221326.contigs.RAST.CDS.1720

11. Anteisoheptadecanoyl-lipoteichoic acid synthesis n=24 linked glucose substituted
   Anteisoheptadecanoyllipoteichoic acid (n=24), linked, unsubstituted + 24 UDPglucose <=> Anteisoheptadecanoyllipoteichoic acid (n=24), linked, glucose substituted + 24 H+ + 24 UDP  (cytosol)
   Genes: ERR2221326.contigs.RAST.CDS.1720

12. Isotetradecanoyl-lipoteichoic acid synthesis n=24 linked glucose substituted
   Isotetradecanoyllipoteichoic acid (n=24), linked, unsubstituted + 24 UDPglucose <=> 24 H+ + Isotetradecanoyllipoteichoic acid (n=24), linked, glucose substituted + 24 UDP  (cytosol)
   Genes: ERR2221326.contigs.RAST.CDS.1720

13. Isopentadecanoyl-lipoteichoic acid synthesis n=24 linked glucose substituted
   Isopentadecanoyllipoteichoic acid (n=24), linked, unsubstituted + 24 UDPglucose <=> 24 H+ + Isopentadecanoyllipoteichoic acid (n=24), linked, glucose substituted + 24 UDP  (cytosol)
   Genes: ERR2221326.contigs.RAST.CDS.1720

14. Isohexadecanoyl-lipoteichoic acid synthesis n=24 linked glucose substituted
   Isohexadecanoyllipoteichoic acid (n=24), linked, unsubstituted + 24 UDPglucose <=> 24 H+ + Isohexadecanoyllipoteichoic acid (n=24), linked, glucose substituted + 24 UDP  (cytosol)
   Genes: ERR2221326.contigs.RAST.CDS.1720

15. Isoheptadecanoyl-lipoteichoic acid synthesis n=24 linked glucose substituted
   Isoheptadecanoyllipoteichoic acid (n=24), linked, unsubstituted + 24 UDPglucose <=> 24 H+ + Isoheptadecanoyllipoteichoic acid (n=24), linked, glucose substituted + 24 UDP  (cytosol)
   Genes: ERR2221326.contigs.RAST.CDS.1720

16. myristoyl-lipoteichoic acid synthesis (n=24), linked, N-acetylglucosamine substituted, EC 2.7.8.-
   Myristoyllipoteichoic acid (n=24), linked, unsubstituted + 24 UDP-N-acetyl-alpha-D-glucosamine(2-) <=> 24 H+ + Myristoyllipoteichoic acid (n=24), linked, N-acetyl-D-glucosamine + 24 UDP  (cytosol)
   Genes: ERR2221326.contigs.RAST.CDS.2577 or ERR2221326.contigs.RAST.CDS.4576 or ERR2221326.contigs.RAST.CDS.1655 or ERR2221326.contigs.RAST.CDS.1736 or ERR2221326.contigs.RAST.CDS.5357

17. palmitoyl-lipoteichoic acid synthesis (n=24), linked, N-acetylglucosamine substituted, EC 2.7.8.-
   Palmitoyllipoteichoic acid (n=24), linked, unsubstituted + 24 UDP-N-acetyl-alpha-D-glucosamine(2-) <=> 24 H+ + Palmitoyllipoteichoic acid (n=24), linked, N-acetyl-D-glucosamine + 24 UDP  (cytosol)
   Genes: ERR2221326.contigs.RAST.CDS.2577 or ERR2221326.contigs.RAST.CDS.4576 or ERR2221326.contigs.RAST.CDS.1736 or ERR2221326.contigs.RAST.CDS.1655 or ERR2221326.contigs.RAST.CDS.5357

18. stearoyl-lipoteichoic acid synthesis (n=24), linked, N-acetylglucosamine substituted, EC 2.7.8.-
   Stearoyllipoteichoic acid (n=24), linked, unsubstituted + 24 UDP-N-acetyl-alpha-D-glucosamine(2-) <=> 24 H+ + Stearoyllipoteichoic acid (n=24), linked, N-acetyl-D-glucosamine + 24 UDP  (cytosol)
   Genes: ERR2221326.contigs.RAST.CDS.2577 or ERR2221326.contigs.RAST.CDS.5357 or ERR2221326.contigs.RAST.CDS.1655 or ERR2221326.contigs.RAST.CDS.4576 or ERR2221326.contigs.RAST.CDS.1736

19. anteisopentadecanoyl-lipoteichoic acid synthesis (n=24), linked, N-acetylglucosamine substituted, EC 2.7.8.-
   Anteisopentadecanoyllipoteichoic acid (n=24), linked, unsubstituted + 24 UDP-N-acetyl-alpha-D-glucosamine(2-) <=> Anteisopentadecanoyllipoteichoic acid (n=24), linked, N-acetyl-D-glucosamine + 24 H+ + 24 UDP  (cytosol)
   Genes: ERR2221326.contigs.RAST.CDS.2577 or ERR2221326.contigs.RAST.CDS.1736 or ERR2221326.contigs.RAST.CDS.4576 or ERR2221326.contigs.RAST.CDS.1655 or ERR2221326.contigs.RAST.CDS.5357

20. anteisoheptadecanoyl-lipoteichoic acid synthesis (n=24), linked, N-acetylglucosamine substituted, EC 2.7.8.-
   Anteisoheptadecanoyllipoteichoic acid (n=24), linked, unsubstituted + 24 UDP-N-acetyl-alpha-D-glucosamine(2-) <=> Anteisoheptadecanoyllipoteichoic acid (n=24), linked, N-acetyl-D-glucosamine + 24 H+ + 24 UDP  (cytosol)
   Genes: ERR2221326.contigs.RAST.CDS.2577 or ERR2221326.contigs.RAST.CDS.4576 or ERR2221326.contigs.RAST.CDS.1736 or ERR2221326.contigs.RAST.CDS.1655 or ERR2221326.contigs.RAST.CDS.5357

21. isotetradecanoyl-lipoteichoic acid synthesis (n=24), linked, N-acetylglucosamine substituted, EC 2.7.8.-
   Isotetradecanoyllipoteichoic acid (n=24), linked, unsubstituted + 24 UDP-N-acetyl-alpha-D-glucosamine(2-) <=> 24 H+ + Isotetradecanoyllipoteichoic acid (n=24), linked, N-acetyl-D-glucosamine + 24 UDP  (cytosol)
   Genes: ERR2221326.contigs.RAST.CDS.2577 or ERR2221326.contigs.RAST.CDS.4576 or ERR2221326.contigs.RAST.CDS.1655 or ERR2221326.contigs.RAST.CDS.1736 or ERR2221326.contigs.RAST.CDS.5357

22. isopentadecanoyl-lipoteichoic acid synthesis (n=24), linked, N-acetylglucosamine substituted, EC 2.7.8.-
   Isopentadecanoyllipoteichoic acid (n=24), linked, unsubstituted + 24 UDP-N-acetyl-alpha-D-glucosamine(2-) <=> 24 H+ + Isopentadecanoyllipoteichoic acid (n=24), linked, N-acetyl-D-glucosamine + 24 UDP  (cytosol)
   Genes: ERR2221326.contigs.RAST.CDS.5357 or ERR2221326.contigs.RAST.CDS.1655 or ERR2221326.contigs.RAST.CDS.4576 or ERR2221326.contigs.RAST.CDS.1736 or ERR2221326.contigs.RAST.CDS.2577

23. isohexadecanoyl-lipoteichoic acid synthesis (n=24), linked, N-acetylglucosamine substituted, EC 2.7.8.-
   Isohexadecanoyllipoteichoic acid (n=24), linked, unsubstituted + 24 UDP-N-acetyl-alpha-D-glucosamine(2-) <=> 24 H+ + Isohexadecanoyllipoteichoic acid (n=24), linked, N-acetyl-D-glucosamine + 24 UDP  (cytosol)
   Genes: ERR2221326.contigs.RAST.CDS.2577 or ERR2221326.contigs.RAST.CDS.1655 or ERR2221326.contigs.RAST.CDS.4576 or ERR2221326.contigs.RAST.CDS.1736 or ERR2221326.contigs.RAST.CDS.5357

24. isoheptadecanoyl-lipoteichoic acid synthesis (n=24), linked, N-acetylglucosamine substituted, EC 2.7.8.-
   Isoheptadecanoyllipoteichoic acid (n=24), linked, unsubstituted + 24 UDP-N-acetyl-alpha-D-glucosamine(2-) <=> 24 H+ + Isoheptadecanoyllipoteichoic acid (n=24), linked, N-acetyl-D-glucosamine + 24 UDP  (cytosol)
   Genes: ERR2221326.contigs.RAST.CDS.2577 or ERR2221326.contigs.RAST.CDS.5357 or ERR2221326.contigs.RAST.CDS.4576 or ERR2221326.contigs.RAST.CDS.1655 or ERR2221326.contigs.RAST.CDS.1736

25. teichuronic acid n=45 unlinked GalNAc-GlcA repeated
   45 UDP-N-acetyl-D-galactosamine(2-) + 45 UDP-D-glucuronate <=> 45 H+ + teichuronic acid (GlcA + GalNac, 45 repeating unit) + 45 UDP + 45 UMP  (cytosol)
   Genes: unknown genes and ERR2221326.contigs.RAST.CDS.2916 and (ERR2221326.contigs.RAST.CDS.382 or ERR2221326.contigs.RAST.CDS.161)

26. UDP-N-acetylenolpyruvoylglucosamine reductase, EC 1.1.1.158
   H+ + NADPH + UDP-N-acetyl-3-O-(1-carboxyvinyl)-D-glucosamine => NADP+ + UDP-N-acetylmuramate  (cytosol)
   Genes: ERR2221326.contigs.RAST.CDS.152 or ERR2221326.contigs.RAST.CDS.4242

27. UDP-N-acetylmuramoyl-L-alanine synthetase, EC 6.3.2.8
   L-alanine + ATP + UDP-N-acetylmuramate => ADP + H+ + phosphate + UDP-N-acetylmuramoyl-L-alanine  (cytosol)
   Genes: ERR2221326.contigs.RAST.CDS.3618

28. UDP-N-acetylmuramoyl-L-alanyl-D-glutamate synthetase, EC 6.3.2.9
   ATP + D-Glutamate + UDP-N-acetylmuramoyl-L-alanine => ADP + H+ + phosphate + UDP-N-acetylmuramoyl-L-alanyl-D-glutamate  (cytosol)
   Genes: ERR2221326.contigs.RAST.CDS.3621

29. UDP-N-acetylmuramoyl-L-alanyl-D-glutamyl-meso-2,6-diaminopimelate synthetase, EC 6.3.2.13
   meso-2,6-Diaminoheptanedioate + ATP + UDP-N-acetylmuramoyl-L-alanyl-D-glutamate => ADP + H+ + phosphate + UDP-N-acetylmuramoyl-L-alanyl-D-gamma-glutamyl-meso-2,6-diaminopimelate  (cytosol)
   Genes: ERR2221326.contigs.RAST.CDS.3623

30. UDP-N-acetylmuramoyl-L-alanyl-D-glutamyl-meso-2,6-diaminopimeloyl-D-alanyl-D-alanine synthetase, EC 6.3.2.15
   D-Alanyl-D-alanine + ATP + UDP-N-acetylmuramoyl-L-alanyl-D-gamma-glutamyl-meso-2,6-diaminopimelate => ADP + H+ + phosphate + UDP-N-acetylmuramoyl-L-alanyl-D-glutamyl-meso-2,6-diaminopimeloyl-D-alanyl-D-alanine  (cytosol)

31. phospho-N-acetylmuramoyl-pentapeptide-transferase (meso-2,6-diaminopimelate), EC 2.7.8.13
   Undecaprenyl phosphate + UDP-N-acetylmuramoyl-L-alanyl-D-glutamyl-meso-2,6-diaminopimeloyl-D-alanyl-D-alanine => Undecaprenyl-diphospho-N-acetylmuramoyl-L-alanyl-D-glutamyl-meso-2,6-diaminopimeloyl-D-alanyl-D-alanine + UMP  (cytosol)
   Genes: ERR2221326.contigs.RAST.CDS.3622

32. UDP-N-acetylglucosamine-N-acetylmuramyl-(pentapeptide)pyrophosphoryl-undecaprenol N-acetylglucosamine transferase, EC 2.4.1.227
   UDP-N-acetyl-alpha-D-glucosamine(2-) + Undecaprenyl-diphospho-N-acetylmuramoyl-L-alanyl-D-glutamyl-meso-2,6-diaminopimeloyl-D-alanyl-D-alanine => H+ + Undecaprenyl-diphospho-N-acetylmuramoyl-(N-acetylglucosamine)-L-ala-D-glu-meso-2,6-diaminopimeloyl-D-ala-D-ala + UDP  (cytosol)
   Genes: ERR2221326.contigs.RAST.CDS.3619

33. glutamine synthetase (uaagmda), EC 6.3.1.2
   ATP + Ammonium + Undecaprenyl-diphospho-N-acetylmuramoyl-(N-acetylglucosamine)-L-ala-D-glu-meso-2,6-diaminopimeloyl-D-ala-D-ala => ADP + H+ + phosphate + Undecaprenyl-diphospho-N-acetylmuramoyl-(N-acetylglucosamine)-L-alanyl-D-glutaminyl-meso-2,6-diaminopimeloyl-D-alanyl-D-alanine  (cytosol)
   Genes: ERR2221326.contigs.RAST.CDS.2753

34. Peptidoglycan subunit synthesis
   Peptidoglycan polymer (n-1 subunits) + H+ + Undecaprenyl-diphospho-N-acetylmuramoyl-(N-acetylglucosamine)-L-ala-D-glu-meso-2,6-diaminopimeloyl-D-ala-D-ala => Peptidoglycan polymer (n subunits) + CO2 + Undecaprenyl diphosphate  (cytosol)
   Genes: ERR2221326.contigs.RAST.CDS.997 or ERR2221326.contigs.RAST.CDS.2623

35. undecaprenyl-diphosphatase, EC 3.6.1.27
   H2O + Undecaprenyl diphosphate => H+ + phosphate + Undecaprenyl phosphate  (cytosol)
   Genes: ERR2221326.contigs.RAST.CDS.1761

36. UDP-N-acetylglucosamine:undecaprenylphosphate N-acetylglucosamine -1-phosphate transferase, EC 2.7.8.33
   UDP-N-acetyl-alpha-D-glucosamine(2-) + Undecaprenyl phosphate => UMP + Undecaprenyl diphospho N-acetyl-glucosamine  (cytosol)
   Genes: ERR2221326.contigs.RAST.CDS.5357 or ERR2221326.contigs.RAST.CDS.4576 or ERR2221326.contigs.RAST.CDS.1655 or ERR2221326.contigs.RAST.CDS.1736 or ERR2221326.contigs.RAST.CDS.2577

37. phospho-N-acetylmuramoyl-pentapeptide-transferase (gamma-glutamate), EC 2.7.8.13
   UDP-N-acetylmuramoyl-L-alanyl-gamma-D-glutamyl-L-lysyl-D-alanyl-D-alanine + Undecaprenyl phosphate => Undecaprenyl-diphospho-N-acetylmuramoyl-L-alanyl-gamma-D-glutamyl-L-lysyl-D-alanyl-D-alanine + UMP  (cytosol)
   Genes: ERR2221326.contigs.RAST.CDS.3622

38. UDP-N-acetylglucosamine-N-acetylmuramyl-(pentapeptide)pyrophosphoryl-undecaprenol N-acetylglucosamine transferase, EC 2.4.1.227
   Undecaprenyl-diphospho-N-acetylmuramoyl-L-alanyl-gamma-D-glutamyl-L-lysyl-D-alanyl-D-alanine + UDP-N-acetyl-alpha-D-glucosamine(2-) => H+ + Undecaprenyl-diphospho-N-acetylmuramoyl-(N-acetylglucosamine)-L-alanyl-gamma-D-glutamyl-L-lysyl-D-alanyl-D-alanine + UDP  (cytosol)
   Genes: ERR2221326.contigs.RAST.CDS.3619

39. glutamine synthetase (uaaGgla), EC 6.3.1.2
   ATP + Ammonium + Undecaprenyl-diphospho-N-acetylmuramoyl-(N-acetylglucosamine)-L-alanyl-gamma-D-glutamyl-L-lysyl-D-alanyl-D-alanine => ADP + H+ + phosphate + Undecaprenyl-diphospho-N-acetylmuramoyl-(N-acetylglucosamine)-L-alanyl-D-isoglutaminyl-L-lysyl-D-alanyl-D-alanine  (cytosol)
   Genes: ERR2221326.contigs.RAST.CDS.2753

40. Undecaprenyl diphosphate synthase, EC 2.5.1.31
   Farnesyl diphosphate + 8 Isopentenyl diphosphate => 8 Diphosphate + Undecaprenyl diphosphate  (cytosol)
   Genes: ERR2221326.contigs.RAST.CDS.1384 or ERR2221326.contigs.RAST.CDS.4874

Genes: ERR2221326.contigs.RAST.CDS.5357, ERR2221326.contigs.RAST.CDS.4576, ERR2221326.contigs.RAST.CDS.1655, ERR2221326.contigs.RAST.CDS.1736, ERR2221326.contigs.RAST.CDS.2577, ERR2221326.contigs.RAST.CDS.2613, ERR2221326.contigs.RAST.CDS.2753, ERR2221326.contigs.RAST.CDS.3622, ERR2221326.contigs.RAST.CDS.997, ERR2221326.contigs.RAST.CDS.2623, ERR2221326.contigs.RAST.CDS.1078, ERR2221326.contigs.RAST.CDS.1720, ERR2221326.contigs.RAST.CDS.3952, ERR2221326.contigs.RAST.CDS.383, ERR2221326.contigs.RAST.CDS.3153, ERR2221326.contigs.RAST.CDS.2590, ERR2221326.contigs.RAST.CDS.5369, ERR2221326.contigs.RAST.CDS.4341, ERR2221326.contigs.RAST.CDS.2916, ERR2221326.contigs.RAST.CDS.382, ERR2221326.contigs.RAST.CDS.161, ERR2221326.contigs.RAST.CDS.3623, ERR2221326.contigs.RAST.CDS.3619, ERR2221326.contigs.RAST.CDS.3621, ERR2221326.contigs.RAST.CDS.3618, ERR2221326.contigs.RAST.CDS.152, ERR2221326.contigs.RAST.CDS.4242, ERR2221326.contigs.RAST.CDS.1761, ERR2221326.contigs.RAST.CDS.1384, ERR2221326.contigs.RAST.CDS.4874